Ehd2
Organism: Mus musculus (translated from human by orthology)
Identifier: Q8BH64
Protein name: EH domain-containing protein 2

Regulation collected from pathway and interaction resources:
1. Binding partners, no direction known: Ap2m1 [HPRD, SPIKE; PMID 15182197, 16713569]; Ehbp1 [HPRD, LMPID; PMID 14676205]